Ligand: COL4A2
Organism: Callithrix jacchus

Receptors in cell-cell communication lists:
- ADGRG6: listed by ConnectomeDB2025; inferred from the human pair; PMID 25118328
- DDR2: listed by ConnectomeDB2025; inferred from the human pair; PMID 9659900
- ENSCJAG00000019860: listed by ConnectomeDB2025; inferred from the human pair; PMID 9659900
- ITGA2: listed by ConnectomeDB2025; inferred from the human pair; PMID 10381815, 12123670
- ITGB1: listed by ConnectomeDB2025; inferred from the human pair; PMID 10381815, 12123670